CTP biosynthesis via de novo pathway in Legionella worsleiensis

Class: Pyrimidine metabolism. Proteins placed by automatic annotation (unreviewed entries).

Sub-pathway: UDP from UMP (UMPK route)
Step 1 of 1: UMP kinase (EC 2.7.4.22). Genes: pyrH (Lwor_2229, A0A0W1A450)
  UMP + ATP = UDP + ADP [RHEA:24400]

Sub-pathway: CTP from UDP
Step 2 of 2: CTP synthase (glutamine hydrolyzing) (EC 6.3.4.2). Genes: pyrG (Lwor_1924, A0A0W1A5T2)
  UTP + L-glutamine + ATP + H2O = CTP + L-glutamate + ADP + phosphate + 2 H(+) [RHEA:26426]
  UTP + NH4(+) + ATP = CTP + ADP + phosphate + 2 H(+) [RHEA:16597]
  L-glutamine + H2O = L-glutamate + NH4(+) [RHEA:15889]
